A KEGG organism pathway
Organism: Treponema rectale (Prokaryotes > Bacteria > Spirochaetota > Treponema)
Projected from a reference pathway through KEGG orthologs, so not all of it need apply to this organism.

Genes:
- DYE49_05110: V-type ATP synthase subunit A [K02117; EC 7.1.2.2, 7.2.2.1]
- DYE49_07135: V-type ATP synthase subunit A [K02117; EC 7.1.2.2, 7.2.2.1]
- DYE49_05115: V-type ATP synthase subunit B [K02118]
- DYE49_07130: V-type ATP synthase subunit B [K02118]
- DYE49_05120: V-type ATP synthase subunit D [K02120]
- DYE49_07125: V-type ATP synthase subunit D [K02120]
- DYE49_05100: V-type ATP synthase subunit E [K02121]
- DYE49_07140: hypothetical protein [K02121]
- DYE49_07165: hypothetical protein [K02107]
- DYE49_05125: ATPase [K02123]
- DYE49_07155: ATPase [K02123]
- DYE49_05130: V-type ATP synthase subunit K [K02124]
- DYE49_07150: ATPase [K02124]
- DYE49_09940: putative manganese-dependent inorganic diphosphatase [K15986; EC 3.6.1.1]

This pathway is Oxidative phosphorylation - Treponema rectale.
KEGG pathway trc00190
Class: Metabolism > Energy metabolism
